One subsystem of EMBL GEMs Roseovarius indicus B108, a genome-scale metabolic model of Roseovarius indicus B108: 130 reactions and 17 genes.
The model file names no subsystems; reactions are grouped by the subsystem or pathway that their identifiers have in BiGG, VMH, KEGG or MetaCyc, so a group may be only a fragment of its pathway.

reaction | equation | compartment | EC | gene rule | PMID
2-acyl-glycerophospho-ethanolamine acyltransferase (n-C14:0) | 2-Acyl-sn-glycero-3-phosphoethanolamine (n-C14:0) + ATP + Tetradecanoate (n-C14:0) → AMP + Phosphatidylethanolamine (ditetradecanoyl, n-C14:0) + Diphosphate | cytosol | - | RIdsm_RS18770 [WP_057819075_1] or RIdsm_RS17985 [WP_057819936_1] | -
2-acyl-glycerophospho-ethanolamine acyltransferase (n-C16:1) | 2-Acyl-sn-glycero-3-phosphoethanolamine (n-C16:1) + ATP + Hexadecenoate (n-C16:1) → AMP + Phosphatidylethanolamine (dihexadec-9enoyl, n-C16:1) + Diphosphate | cytosol | - | RIdsm_RS18770 [WP_057819075_1] or RIdsm_RS17985 [WP_057819936_1] | -
2-acyl-glycerophospho-ethanolamine acyltransferase (n-C18:1) | 2-Acyl-sn-glycero-3-phosphoethanolamine (n-C18:1) + ATP + Octadecenoate (n-C18:1) → AMP + Phosphatidylethanolamine (dioctadec-11-enoyl, n-C18:1) + Diphosphate | cytosol | - | RIdsm_RS18770 [WP_057819075_1] or RIdsm_RS17985 [WP_057819936_1] | -
Acyl-(acyl carrier protein):phosphate acyltransferase (C12:0) | Dodecanoyl-ACP (n-C12:0ACP) + H+ + Phosphate → Acyl carrier protein + Dodecanoly-phosphate (n-C12:0) | cytosol | - | plsX [WP_057816002_1] or (plsX [WP_057816002_1] and RIdsm_RS11310 [WP_057819526_1]) | -
Acyl-phosphate:glycerol-3-phosphate acyltransferase (C12:0) | Dodecanoly-phosphate (n-C12:0) + Glycerol 3-phosphate → 1-dodecanoyl-sn-glycerol 3-phosphate + H+ + Phosphate | cytosol | - | plsY [WP_057816212_1] | -
1-tetradecanoyl-sn-glycerol 3-phosphate O-acyltransferase (n-C12:0) | 1-dodecanoyl-sn-glycerol 3-phosphate + Dodecanoyl-ACP (n-C12:0ACP) → Acyl carrier protein + 1,2-didodecanoyl-sn-glycerol 3-phosphate | cytosol | 2.3.1.51 | - | -
CDP-diacylglycerol synthetase (n-C12:0) | CTP + H+ + 1,2-didodecanoyl-sn-glycerol 3-phosphate → CDP-1,2-didodecanoylglycerol + Diphosphate | cytosol | 2.7.7.41 | RIdsm_RS13160 [WP_057815528_1] | -
Phosphatidylglycerol synthase (n-C12:0) | CDP-1,2-didodecanoylglycerol + Glycerol 3-phosphate → CMP + H+ + Phosphatidylglycerophosphate (didodecanoyl, n-C12:0) | cytosol | 2.7.8.5 | pgsA [WP_057816303_1] | -
Phosphatidylglycerol phosphate phosphatase (n-C14:0) | H2O + Phosphatidylglycerophosphate (didodecanoyl, n-C12:0) → Phosphatidylglycerol (didodecanoyl, n-C12:0) + Phosphate | cytosol | 3.1.3.27 | RIdsm_RS14590 [WP_057816142_1] | -
Phosphatidate phosphatase (n-C12:0) | H2O + 1,2-didodecanoyl-sn-glycerol 3-phosphate → 1,2-Diacyl-sn-glycerol (didodecanoyl, n-C12:0) + Phosphate | cytosol | - | - | -
Diacylglycerol kinase (n-C12:0) | 1,2-Diacyl-sn-glycerol (didodecanoyl, n-C12:0) + ATP → ADP + H+ + 1,2-didodecanoyl-sn-glycerol 3-phosphate | cytosol | - | RIdsm_RS25210 [WP_057812337_1] | -
Acyl-(acyl carrier protein):phosphate acyltransferase (C14:0) | H+ + Myristoyl-ACP (n-C14:0ACP) + Phosphate → Acyl carrier protein + Tetradecanoyl-phosphate (n-C14:0) | cytosol | - | plsX [WP_057816002_1] or (plsX [WP_057816002_1] and RIdsm_RS11310 [WP_057819526_1]) | -
Acyl-phosphate:glycerol-3-phosphate acyltransferase (C14:0) | Glycerol 3-phosphate + Tetradecanoyl-phosphate (n-C14:0) → 1-tetradecanoyl-sn-glycerol 3-phosphate + H+ + Phosphate | cytosol | - | plsY [WP_057816212_1] | -
1-tetradecanoyl-sn-glycerol 3-phosphate O-acyltransferase (n-C14:0) | 1-tetradecanoyl-sn-glycerol 3-phosphate + Myristoyl-ACP (n-C14:0ACP) → Acyl carrier protein + 1,2-ditetradecanoyl-sn-glycerol 3-phosphate | cytosol | 2.3.1.51 | - | -
CDP-diacylglycerol synthetase (n-C14:0) | CTP + H+ + 1,2-ditetradecanoyl-sn-glycerol 3-phosphate → CDP-1,2-ditetradecanoylglycerol + Diphosphate | cytosol | 2.7.7.41 | - | -
Phosphatidylglycerol synthase (n-C14:0) | CDP-1,2-ditetradecanoylglycerol + Glycerol 3-phosphate → CMP + H+ + Phosphatidylglycerophosphate (ditetradecanoyl, n-C14:0) | cytosol | - | pgsA [WP_057816303_1] | -
Phosphatidylglycerol phosphate phosphatase (n-C14:0) | H2O + Phosphatidylglycerophosphate (ditetradecanoyl, n-C14:0) → Phosphatidylglycerol (ditetradecanoyl, n-C14:0) + Phosphate | cytosol | - | RIdsm_RS14590 [WP_057816142_1] | -
Phosphatidate phosphatase (n-C14:0) | H2O + 1,2-ditetradecanoyl-sn-glycerol 3-phosphate → 1,2-Diacyl-sn-glycerol (ditetradecanoyl, n-C14:0) + Phosphate | cytosol | - | - | -
Diacylglycerol kinase (n-C14:0) | 1,2-Diacyl-sn-glycerol (ditetradecanoyl, n-C14:0) + ATP → ADP + H+ + 1,2-ditetradecanoyl-sn-glycerol 3-phosphate | cytosol | - | RIdsm_RS25210 [WP_057812337_1] | -
Acyl-(acyl carrier protein):phosphate acyltransferase (C14:1) | H+ + Phosphate + Cis-tetradec-7-enoyl-[acyl-carrier protein] (n-C14:1) → Acyl carrier protein + Tetradecanoyl-phosphate (n-C14:1) | cytosol | - | plsX [WP_057816002_1] or (plsX [WP_057816002_1] and RIdsm_RS11310 [WP_057819526_1]) | -
Acyl-phosphate:glycerol-3-phosphate acyltransferase (C14:1) | Glycerol 3-phosphate + Tetradecanoyl-phosphate (n-C14:1) → 1-tetradec-7-enoyl-sn-glycerol 3-phosphate + H+ + Phosphate | cytosol | - | plsY [WP_057816212_1] | -
1-tetradec-7-enoyl-sn-glycerol 3-phosphate O-acyltransferase (n-C14:1) | 1-tetradec-7-enoyl-sn-glycerol 3-phosphate + Cis-tetradec-7-enoyl-[acyl-carrier protein] (n-C14:1) → Acyl carrier protein + 1,2-ditetradec-7-enoyl-sn-glycerol 3-phosphate | cytosol | 2.3.1.51 | - | -
CDP-diacylglycerol synthetase (n-C14:1) | CTP + H+ + 1,2-ditetradec-7-enoyl-sn-glycerol 3-phosphate → CDP-1,2-ditetradec-7-enoylglycerol + Diphosphate | cytosol | 2.7.7.41 | - | -
Phosphatidylglycerol synthase (n-C14:1) | CDP-1,2-ditetradec-7-enoylglycerol + Glycerol 3-phosphate → CMP + H+ + Phosphatidylglycerophosphate (ditetradec-7-enoyl, n-C14:1) | cytosol | - | pgsA [WP_057816303_1] | -
Phosphatidylglycerol phosphate phosphatase (n-C14:1) | H2O + Phosphatidylglycerophosphate (ditetradec-7-enoyl, n-C14:1) → Phosphatidylglycerol (ditetradec-7-enoyl, n-C14:1) + Phosphate | cytosol | - | RIdsm_RS14590 [WP_057816142_1] | -
Phosphatidate phosphatase (n-C14:1) | H2O + 1,2-ditetradec-7-enoyl-sn-glycerol 3-phosphate → 1,2-Diacyl-sn-glycerol (ditetradec-7-enoyl, n-C14:1) + Phosphate | cytosol | - | - | -
Diacylglycerol kinase (n-C14:1) | 1,2-Diacyl-sn-glycerol (ditetradec-7-enoyl, n-C14:1) + ATP → ADP + H+ + 1,2-ditetradec-7-enoyl-sn-glycerol 3-phosphate | cytosol | - | RIdsm_RS25210 [WP_057812337_1] | -
Acyl-(acyl carrier protein):phosphate acyltransferase (C16:0) | H+ + Palmitoyl-ACP (n-C16:0ACP) + Phosphate → Acyl carrier protein + Hexadecanoyl-phosphate (n-C16:0) | cytosol | - | plsX [WP_057816002_1] or (plsX [WP_057816002_1] and RIdsm_RS11310 [WP_057819526_1]) | -
Acyl-phosphate:glycerol-3-phosphate acyltransferase (C16:0) | Glycerol 3-phosphate + Hexadecanoyl-phosphate (n-C16:0) → 1-hexadecanoyl-sn-glycerol 3-phosphate + H+ + Phosphate | cytosol | - | plsY [WP_057816212_1] | -
1-hexadecanoyl-sn-glycerol 3-phosphate O-acyltransferase (n-C16:0) | 1-hexadecanoyl-sn-glycerol 3-phosphate + Palmitoyl-ACP (n-C16:0ACP) → Acyl carrier protein + 1,2-dihexadecanoyl-sn-glycerol 3-phosphate | cytosol | 2.3.1.51 | RIdsm_RS22560 [WP_057820465_1] | -
CDP-diacylglycerol synthetase (n-C16:0) | CTP + H+ + 1,2-dihexadecanoyl-sn-glycerol 3-phosphate → CDP-1,2-dihexadecanoylglycerol + Diphosphate | cytosol | 2.7.7.41 | RIdsm_RS13160 [WP_057815528_1] | -
CDPPT160 | CDP-1,2-dihexadecanoylglycerol + Myo-Inositol → CMP + H+ + Phosphatidyl 1D myo inositol | cytosol | - | - | -
Phosphatidylglycerol synthase (n-C16:0) | CDP-1,2-dihexadecanoylglycerol + Glycerol 3-phosphate → CMP + H+ + Phosphatidylglycerophosphate (dihexadecanoyl, n-C16:0) | cytosol | 2.7.8.5 | pgsA [WP_057816303_1] | -
Phosphatidylglycerol phosphate phosphatase (n-C16:0) | H2O + Phosphatidylglycerophosphate (dihexadecanoyl, n-C16:0) → Phosphatidylglycerol (dihexadecanoyl, n-C16:0) + Phosphate | cytosol | 3.1.3.27 | RIdsm_RS14590 [WP_057816142_1] | -
Phosphatidylserine syntase (n-C16:0) | CDP-1,2-dihexadecanoylglycerol + L-Serine → CMP + H+ + Phosphatidylserine (dihexadecanoyl, n-C16:0) | cytosol | 2.7.8.8 | WP_057812046.1 | -
Phosphatidylserine decarboxylase (n-C16:0) | H+ + Phosphatidylserine (dihexadecanoyl, n-C16:0) → CO2 + Phosphatidylethanolamine (dihexadecanoyl, n-C16:0) | cytosol | 4.1.1.65 | RIdsm_RS26045 [WP_057812045_1] | -
Acyl-(acyl carrier protein):phosphate acyltransferase (C16:1) | H+ + Cis-hexadec-9-enoyl-[acyl-carrier protein] (n-C16:1) + Phosphate → Acyl carrier protein + Hexadecanoyl-phosphate (n-C16:1) | cytosol | - | plsX [WP_057816002_1] or (plsX [WP_057816002_1] and RIdsm_RS11310 [WP_057819526_1]) | -
Acyl-phosphate:glycerol-3-phosphate acyltransferase (C16:1) | Glycerol 3-phosphate + Hexadecanoyl-phosphate (n-C16:1) → 1-hexadec-9-enoyl-sn-glycerol 3-phosphate + H+ + Phosphate | cytosol | - | plsY [WP_057816212_1] | -
1-hexadec-7-enoyl-sn-glycerol 3-phosphate O-acyltransferase (n-C16:1) | 1-hexadec-9-enoyl-sn-glycerol 3-phosphate + Cis-hexadec-9-enoyl-[acyl-carrier protein] (n-C16:1) → Acyl carrier protein + 1,2-dihexadec-9-enoyl-sn-glycerol 3-phosphate | cytosol | 2.3.1.51 | - | -
CDP-diacylglycerol synthetase (n-C16:1) | CTP + H+ + 1,2-dihexadec-9-enoyl-sn-glycerol 3-phosphate → CDP-1,2-dihexadec-9-enoylglycerol + Diphosphate | cytosol | 2.7.7.41 | RIdsm_RS13160 [WP_057815528_1] | -
Phosphatidylglycerol synthase (n-C16:1) | CDP-1,2-dihexadec-9-enoylglycerol + Glycerol 3-phosphate → CMP + H+ + Phosphatidylglycerophosphate (dihexadec-9-enoyl, n-C16:1) | cytosol | 2.7.8.5 | pgsA [WP_057816303_1] | -
Phosphatidylglycerol phosphate phosphatase (n-C16:1) | H2O + Phosphatidylglycerophosphate (dihexadec-9-enoyl, n-C16:1) → Phosphatidylglycerol (dihexadec-9-enoyl, n-C16:1) + Phosphate | cytosol | 3.1.3.27 | RIdsm_RS14590 [WP_057816142_1] | -
Phosphatidate phosphatase (n-C16:1) | H2O + 1,2-dihexadec-9-enoyl-sn-glycerol 3-phosphate → 1,2-Diacyl-sn-glycerol (dihexadec-9-enoyl, n-C16:1) + Phosphate | cytosol | - | - | -
Diacylglycerol kinase (n-C16:1) | 1,2-Diacyl-sn-glycerol (dihexadec-9-enoyl, n-C16:1) + ATP → ADP + H+ + 1,2-dihexadec-9-enoyl-sn-glycerol 3-phosphate | cytosol | - | RIdsm_RS25210 [WP_057812337_1] | -
Acyl-(acyl carrier protein):phosphate acyltransferase (C18:0) | H+ + Octadecanoyl-ACP (n-C18:0ACP) + Phosphate → Acyl carrier protein + Octadecanoyl-phosphate (n-C18:0) | cytosol | - | plsX [WP_057816002_1] or (plsX [WP_057816002_1] and RIdsm_RS11310 [WP_057819526_1]) | -
Acyl-phosphate:glycerol-3-phosphate acyltransferase (C18:0) | Glycerol 3-phosphate + Octadecanoyl-phosphate (n-C18:0) → 1-octadecanoyl-sn-glycerol 3-phosphate + H+ + Phosphate | cytosol | - | plsY [WP_057816212_1] | -
1-octadecanoyl-sn-glycerol 3-phosphate O-acyltransferase (n-C18:0) | 1-octadecanoyl-sn-glycerol 3-phosphate + Octadecanoyl-ACP (n-C18:0ACP) → Acyl carrier protein + 1,2-dioctadecanoyl-sn-glycerol 3-phosphate | cytosol | 2.3.1.51 | - | -
CDP-diacylglycerol synthetase (n-C18:0) | CTP + H+ + 1,2-dioctadecanoyl-sn-glycerol 3-phosphate → CDP-1,2-dioctadecanoylglycerol + Diphosphate | cytosol | 2.7.7.41 | RIdsm_RS13160 [WP_057815528_1] | -
Phosphatidylglycerol synthase (n-C18:0) | CDP-1,2-dioctadecanoylglycerol + Glycerol 3-phosphate → CMP + H+ + Phosphatidylglycerophosphate (dioctadecanoyl, n-C18:0) | cytosol | 2.7.8.5 | pgsA [WP_057816303_1] | -
Phosphatidylglycerol phosphate phosphatase (n-C18:0) | H2O + Phosphatidylglycerophosphate (dioctadecanoyl, n-C18:0) → Phosphatidylglycerol (dioctadecanoyl, n-C18:0) + Phosphate | cytosol | 3.1.3.27 | RIdsm_RS14590 [WP_057816142_1] | -
Phosphatidylserine syntase (n-C18:0) | CDP-1,2-dioctadecanoylglycerol + L-Serine → CMP + H+ + Phosphatidylserine (dioctadecanoyl, n-C18:0) | cytosol | 2.7.8.8 | WP_057812046.1 | -
Phosphatidylserine decarboxylase (n-C18:0) | H+ + Phosphatidylserine (dioctadecanoyl, n-C18:0) → CO2 + Phosphatidylethanolamine (dioctadecanoyl, n-C18:0) | cytosol | 4.1.1.65 | RIdsm_RS26045 [WP_057812045_1] | -
Phosphatidate phosphatase (n-C18:0) | H2O + 1,2-dioctadecanoyl-sn-glycerol 3-phosphate → 1,2-Diacyl-sn-glycerol (dioctadecanoyl, n-C18:0) + Phosphate | cytosol | - | - | -
Diacylglycerol kinase (n-C18:0) | 1,2-Diacyl-sn-glycerol (dioctadecanoyl, n-C18:0) + ATP → ADP + H+ + 1,2-dioctadecanoyl-sn-glycerol 3-phosphate | cytosol | - | RIdsm_RS25210 [WP_057812337_1] | -
Acyl-(acyl carrier protein):phosphate acyltransferase (C18:1) | H+ + Cis-octadec-11-enoyl-[acyl-carrier protein] (n-C18:1) + Phosphate → Acyl carrier protein + Octadecanoyl-phosphate (n-C18:1) | cytosol | - | plsX [WP_057816002_1] or (plsX [WP_057816002_1] and RIdsm_RS11310 [WP_057819526_1]) | -
Acyl-phosphate:glycerol-3-phosphate acyltransferase (C18:1) | Glycerol 3-phosphate + Octadecanoyl-phosphate (n-C18:1) → 1-octadec-11-enoyl-sn-glycerol 3-phosphate + H+ + Phosphate | cytosol | - | plsY [WP_057816212_1] | -
1-octadec-7-enoyl-sn-glycerol 3-phosphate O-acyltransferase (n-C18:1) | 1-octadec-11-enoyl-sn-glycerol 3-phosphate + Cis-octadec-11-enoyl-[acyl-carrier protein] (n-C18:1) → Acyl carrier protein + 1,2-dioctadec-11-enoyl-sn-glycerol 3-phosphate | cytosol | 2.3.1.51 | - | -
CDP-diacylglycerol synthetase (n-C18:1) | CTP + H+ + 1,2-dioctadec-11-enoyl-sn-glycerol 3-phosphate → CDP-1,2-dioctadec-11-enoylglycerol + Diphosphate | cytosol | 2.7.7.41 | RIdsm_RS13160 [WP_057815528_1] | -
Phosphatidylglycerol synthase (n-C18:1) | CDP-1,2-dioctadec-11-enoylglycerol + Glycerol 3-phosphate → CMP + H+ + Phosphatidylglycerophosphate (dioctadec-11-enoyl, n-C18:1) | cytosol | 2.7.8.5 | pgsA [WP_057816303_1] | -
Phosphatidylglycerol phosphate phosphatase (n-C18:1) | H2O + Phosphatidylglycerophosphate (dioctadec-11-enoyl, n-C18:1) → Phosphatidylglycerol (dioctadec-11-enoyl, n-C18:1) + Phosphate | cytosol | 3.1.3.27 | RIdsm_RS14590 [WP_057816142_1] | -
Phosphatidate phosphatase (n-C18:1) | H2O + 1,2-dioctadec-11-enoyl-sn-glycerol 3-phosphate → 1,2-Diacyl-sn-glycerol (dioctadec-11-enoyl, n-C18:1) + Phosphate | cytosol | - | - | -
Diacylglycerol kinase (n-C18:1) | 1,2-Diacyl-sn-glycerol (dioctadec-11-enoyl, n-C18:1) + ATP → ADP + H+ + 1,2-dioctadec-11-enoyl-sn-glycerol 3-phosphate | cytosol | - | RIdsm_RS25210 [WP_057812337_1] | -
Aldose reductase (acetol) | Acetol + H+ + NADH → (R)-Propane-1,2-diol + NAD+ | cytosol | - | - | -
Diacylglycerol kinase (n-C16:0) | 1,2-Diacyl-sn-glycerol (dihexadecanoyl, n-C16:0) + ATP → ADP + H+ + 1,2-dihexadecanoyl-sn-glycerol 3-phosphate | cytosol | 2.7.1.107 | RIdsm_RS25210 [WP_057812337_1] | -
Glycerophosphodiester phosphodiesterase (Glycerophosphocholine) | Sn-Glycero-3-phosphocholine + H2O → Choline + Glycerol 3-phosphate + H+ | cytosol | 3.1.4.46 | RIdsm_RS01975 [WP_057816282_1] | -
Glycerol-3-phosphate acyltransferase (C12:0) | Dodecanoyl-ACP (n-C12:0ACP) + Glycerol 3-phosphate → 1-dodecanoyl-sn-glycerol 3-phosphate + Acyl carrier protein | cytosol | 2.3.1.15 | RIdsm_RS00575 [WP_057817371_1] | -
Glycerol-3-phosphate acyltransferase (C16:0) | Glycerol 3-phosphate + Palmitoyl-ACP (n-C16:0ACP) → 1-hexadecanoyl-sn-glycerol 3-phosphate + Acyl carrier protein | cytosol | 2.3.1.15 | RIdsm_RS00575 [WP_057817371_1] | -
Glycerol-3-phosphate acyltransferase (C16:1) | Glycerol 3-phosphate + Cis-hexadec-9-enoyl-[acyl-carrier protein] (n-C16:1) → 1-hexadec-9-enoyl-sn-glycerol 3-phosphate + Acyl carrier protein | cytosol | 2.3.1.15 | RIdsm_RS00575 [WP_057817371_1] | -
Glycerol-3-phosphate acyltransferase (C18:0) | Glycerol 3-phosphate + Octadecanoyl-ACP (n-C18:0ACP) → 1-octadecanoyl-sn-glycerol 3-phosphate + Acyl carrier protein | cytosol | 2.3.1.15 | RIdsm_RS00575 [WP_057817371_1] | -
Glycerol-3-phosphate acyltransferase (C18:1) | Glycerol 3-phosphate + Cis-octadec-11-enoyl-[acyl-carrier protein] (n-C18:1) → 1-octadec-11-enoyl-sn-glycerol 3-phosphate + Acyl carrier protein | cytosol | 2.3.1.15 | RIdsm_RS00575 [WP_057817371_1] | -
Glycerol-3-phosphate dehydrogenase (NAD) | Glycerol 3-phosphate + NAD+ ⇌ Dihydroxyacetone phosphate + H+ + NADH | cytosol | 1.1.1.94 | RIdsm_RS26205 [WP_057817606_1] | -
Glycerol-3-phosphate dehydrogenase (NADP) | Dihydroxyacetone phosphate + H+ + NADPH → Glycerol 3-phosphate + NADP+ | cytosol | 1.1.1.94 | RIdsm_RS26205 [WP_057817606_1] | -
Glycerophosphodiester phosphodiesterase (Glycerophosphoserine) | Glycerophosphoserine + H2O → Glycerol 3-phosphate + H+ + L-Serine | cytosol | 3.1.4.46 | - | -
Glycerophosphodiester phosphodiesterase (Glycerophosphoinositol) | Sn-Glycero-3-phospho-1-inositol + H2O → Glycerol 3-phosphate + H+ + Myo-Inositol | cytosol | 3.1.4.44 | - | -
Lysophospholipase L2 (2-acylglycerophosphoethanolamine, n-C16:0) | 2-Acyl-sn-glycero-3-phosphoethanolamine (n-C16:0) + H2O → Sn-Glycero-3-phosphoethanolamine + H+ + Hexadecanoate (n-C16:0) | cytosol | 3.1.1.5 | RIdsm_RS09665 [WP_057813677_1] | -
Glycerophosphodiester phosphodiesterase (Glycerophosphoethanolamine) | Sn-Glycero-3-phosphoethanolamine + H2O → Ethanolamine + Glycerol 3-phosphate + H+ | cytosol | 3.1.4.46 | RIdsm_RS01975 [WP_057816282_1] | -
2-acyl-glycerophospho-ethanolamine acyltransferase (n-C16:0) | 2-Acyl-sn-glycero-3-phosphoethanolamine (n-C16:0) + ATP + Hexadecanoate (n-C16:0) → AMP + Phosphatidylethanolamine (dihexadecanoyl, n-C16:0) + Diphosphate | cytosol | 2.3.1.40 | RIdsm_RS18770 [WP_057819075_1] or RIdsm_RS17985 [WP_057819936_1] | -
Lysophospholipase L2 (2-acylglycerophosphoethanolamine, n-C18:0) | 2-Acyl-sn-glycero-3-phosphoethanolamine (n-C18:0) + H2O → Sn-Glycero-3-phosphoethanolamine + H+ + Octadecanoate (n-C18:0) | cytosol | 3.1.1.5 | RIdsm_RS09665 [WP_057813677_1] | -
2-acyl-glycerophospho-ethanolamine acyltransferase (n-C18:0) | 2-Acyl-sn-glycero-3-phosphoethanolamine (n-C18:0) + ATP + Octadecanoate (n-C18:0) → AMP + Phosphatidylethanolamine (dioctadecanoyl, n-C18:0) + Diphosphate | cytosol | 2.3.1.40 | RIdsm_RS18770 [WP_057819075_1] or RIdsm_RS17985 [WP_057819936_1] | -
Lysophospholipase L2 (2-acylglycerophosphoglycerol, n-C12:0) | 2-Acyl-sn-glycero-3-phosphoglycerol (n-C12:0) + H2O → Dodecanoate (n-C12:0) + Glycerophosphoglycerol + H+ | cytosol | - | RIdsm_RS09665 [WP_057813677_1] | -
2-acyl-glycerophospho-ethanolamine acyltransferase (n-C12:0) | 2-Acyl-sn-glycero-3-phosphoethanolamine (n-C12:0) + ATP + Dodecanoate (n-C12:0) → AMP + Phosphatidylethanolamine (didodecanoyl, n-C12:0) + Diphosphate | cytosol | - | RIdsm_RS18770 [WP_057819075_1] or RIdsm_RS17985 [WP_057819936_1] | -
Glycerophosphodiester phosphodiesterase (Glycerophosphoglycerol) | Glycerophosphoglycerol + H2O → Glycerol + Glycerol 3-phosphate + H+ | cytosol | 3.1.4.46 | - | -
Lysophospholipase L2 (2-acylglycerophosphoglycerol, n-C14:1) | 2-Acyl-sn-glycero-3-phosphoglycerol (n-C14:1) + H2O → Glycerophosphoglycerol + H+ + Tetradecenoate (n-C14:1) | cytosol | - | RIdsm_RS09665 [WP_057813677_1] | -
2-acyl-glycerophospho-ethanolamine acyltransferase (n-C14:1) | 2-Acyl-sn-glycero-3-phosphoethanolamine (n-C14:1) + ATP + Tetradecenoate (n-C14:1) → AMP + Phosphatidylethanolamine (ditetradec-7-enoyl, n-C14:1) + Diphosphate | cytosol | - | RIdsm_RS18770 [WP_057819075_1] or RIdsm_RS17985 [WP_057819936_1] | -
Phosphatidylglycerol phosphate phosphatase (periplasm, n-C14:0) | H2O + Phosphatidylglycerophosphate (didodecanoyl, n-C12:0) → Phosphatidylglycerol (didodecanoyl, n-C12:0) + Phosphate | periplasm | 3.1.3.27 | RIdsm_RS14590 [WP_057816142_1] | -
Phospholipase A1 (phosphatidylglycerol, n-C12:0) (periplasm) | H2O + Phosphatidylglycerol (didodecanoyl, n-C12:0) → 2-Acyl-sn-glycero-3-phosphoglycerol (n-C12:0) + Dodecanoate (n-C12:0) + H+ | periplasm | - | - | -
Phospholipase A2 (phosphatidylglycerol, n-C12:0) (periplasm) | H2O + Phosphatidylglycerol (didodecanoyl, n-C12:0) → 1-Acyl-sn-glycero-3-phosphoglycerol (n-C12:0) + Dodecanoate (n-C12:0) + H+ | periplasm | - | - | -
Lysophospholipase L1 (2-acylglycerophosphoglycerol, n-C12:0) (periplasm) | 1-Acyl-sn-glycero-3-phosphoglycerol (n-C12:0) + H2O → Dodecanoate (n-C12:0) + Glycerophosphoglycerol + H+ | periplasm | - | RIdsm_RS18705 [WP_057819050_1] | -
Phosphatidylglycerol phosphate phosphatase (periplasm, n-C14:0) | H2O + Phosphatidylglycerophosphate (ditetradecanoyl, n-C14:0) → Phosphatidylglycerol (ditetradecanoyl, n-C14:0) + Phosphate | periplasm | - | RIdsm_RS14590 [WP_057816142_1] | -
Phospholipase A2 (phosphatidylglycerol, n-C14:0) (periplasm) | H2O + Phosphatidylglycerol (ditetradecanoyl, n-C14:0) → 1-Acyl-sn-glycero-3-phosphoglycerol (n-C14:0) + H+ + Tetradecanoate (n-C14:0) | periplasm | - | - | -
Lysophospholipase L1 (2-acylglycerophosphoglycerol, n-C14:0) (periplasm) | 1-Acyl-sn-glycero-3-phosphoglycerol (n-C14:0) + H2O → Glycerophosphoglycerol + H+ + Tetradecanoate (n-C14:0) | periplasm | - | RIdsm_RS18705 [WP_057819050_1] | -
Phosphatidylglycerol phosphate phosphatase (periplasm, n-C14:1) | H2O + Phosphatidylglycerophosphate (ditetradec-7-enoyl, n-C14:1) → Phosphatidylglycerol (ditetradec-7-enoyl, n-C14:1) + Phosphate | periplasm | - | RIdsm_RS14590 [WP_057816142_1] | -
Phospholipase A1 (phosphatidylglycerol, n-C14:1) (periplasm) | H2O + Phosphatidylglycerol (ditetradec-7-enoyl, n-C14:1) → 2-Acyl-sn-glycero-3-phosphoglycerol (n-C14:1) + H+ + Tetradecenoate (n-C14:1) | periplasm | - | - | -
Phospholipase A2 (phosphatidylglycerol, n-C14:1) (periplasm) | H2O + Phosphatidylglycerol (ditetradec-7-enoyl, n-C14:1) → 1-Acyl-sn-glycero-3-phosphoglycerol (n-C14:1) + H+ + Tetradecenoate (n-C14:1) | periplasm | - | - | -
Lysophospholipase L1 (2-acylglycerophosphoglycerol, n-C14:1) (periplasm) | 1-Acyl-sn-glycero-3-phosphoglycerol (n-C14:1) + H2O → Glycerophosphoglycerol + H+ + Tetradecenoate (n-C14:1) | periplasm | - | RIdsm_RS18705 [WP_057819050_1] | -
Phosphatidylglycerol phosphate phosphatase (periplasm, n-C16:0) | H2O + Phosphatidylglycerophosphate (dihexadecanoyl, n-C16:0) → Phosphatidylglycerol (dihexadecanoyl, n-C16:0) + Phosphate | periplasm | 3.1.3.27 | RIdsm_RS14590 [WP_057816142_1] | -
Phospholipase A2 (phosphatidylglycerol, n-C16:0) (periplasm) | H2O + Phosphatidylglycerol (dihexadecanoyl, n-C16:0) → 1-Acyl-sn-glycero-3-phosphoglycerol (n-C16:0) + H+ + Hexadecanoate (n-C16:0) | periplasm | - | - | -
Lysophospholipase L1 (2-acylglycerophosphoglycerol, n-C16:0) (periplasm) | 1-Acyl-sn-glycero-3-phosphoglycerol (n-C16:0) + H2O → Glycerophosphoglycerol + H+ + Hexadecanoate (n-C16:0) | periplasm | - | RIdsm_RS18705 [WP_057819050_1] | -
Phosphatidylglycerol phosphate phosphatase (periplasm, n-C16:1) | H2O + Phosphatidylglycerophosphate (dihexadec-9-enoyl, n-C16:1) → Phosphatidylglycerol (dihexadec-9-enoyl, n-C16:1) + Phosphate | periplasm | 3.1.3.27 | RIdsm_RS14590 [WP_057816142_1] | -
Phospholipase A2 (phosphatidylglycerol, n-C16:1) (periplasm) | H2O + Phosphatidylglycerol (dihexadec-9-enoyl, n-C16:1) → 1-Acyl-sn-glycero-3-phosphoglycerol (n-C16:1) + H+ + Hexadecenoate (n-C16:1) | periplasm | - | - | -
Lysophospholipase L1 (2-acylglycerophosphoglycerol, n-C16:1) (periplasm) | 1-Acyl-sn-glycero-3-phosphoglycerol (n-C16:1) + H2O → Glycerophosphoglycerol + H+ + Hexadecenoate (n-C16:1) | periplasm | - | RIdsm_RS18705 [WP_057819050_1] | -
Phosphatidylglycerol phosphate phosphatase (periplasm, n-C18:0) | H2O + Phosphatidylglycerophosphate (dioctadecanoyl, n-C18:0) → Phosphatidylglycerol (dioctadecanoyl, n-C18:0) + Phosphate | periplasm | 3.1.3.27 | RIdsm_RS14590 [WP_057816142_1] | -
Phospholipase A2 (phosphatidylglycerol, n-C18:0) (periplasm) | H2O + Phosphatidylglycerol (dioctadecanoyl, n-C18:0) → 1-Acyl-sn-glycero-3-phosphoglycerol (n-C18:0) + H+ + Octadecanoate (n-C18:0) | periplasm | - | - | -
Lysophospholipase L1 (2-acylglycerophosphoglycerol, n-C18:0) (periplasm) | 1-Acyl-sn-glycero-3-phosphoglycerol (n-C18:0) + H2O → Glycerophosphoglycerol + H+ + Octadecanoate (n-C18:0) | periplasm | - | RIdsm_RS18705 [WP_057819050_1] | -
Phosphatidylglycerol phosphate phosphatase (periplasm, n-C18:1) | H2O + Phosphatidylglycerophosphate (dioctadec-11-enoyl, n-C18:1) → Phosphatidylglycerol (dioctadec-11-enoyl, n-C18:1) + Phosphate | periplasm | 3.1.3.27 | RIdsm_RS14590 [WP_057816142_1] | -
Phospholipase A2 (phosphatidylglycerol, n-C18:1) (periplasm) | H2O + Phosphatidylglycerol (dioctadec-11-enoyl, n-C18:1) → 1-Acyl-sn-glycero-3-phosphoglycerol (n-C18:1) + H+ + Octadecenoate (n-C18:1) | periplasm | - | - | -
Lysophospholipase L1 (2-acylglycerophosphoglycerol, n-C18:1) (periplasm) | 1-Acyl-sn-glycero-3-phosphoglycerol (n-C18:1) + H2O → Glycerophosphoglycerol + H+ + Octadecenoate (n-C18:1) | periplasm | - | RIdsm_RS18705 [WP_057819050_1] | -
Phospholipase A1 (phosphatidylethanolamine, n-C12:0) (periplasm) | H2O + Phosphatidylethanolamine (didodecanoyl, n-C12:0) → 2-Acyl-sn-glycero-3-phosphoethanolamine (n-C12:0) + Dodecanoate (n-C12:0) + H+ | periplasm | - | - | -
Phospholipase A1 (phosphatidylethanolamine, n-C14:0) (periplasm) | H2O + Phosphatidylethanolamine (ditetradecanoyl, n-C14:0) → 2-Acyl-sn-glycero-3-phosphoethanolamine (n-C14:0) + H+ + Tetradecanoate (n-C14:0) | periplasm | - | - | -
Phospholipase A1 (phosphatidylethanolamine, n-C14:1) (periplasm) | H2O + Phosphatidylethanolamine (ditetradec-7-enoyl, n-C14:1) → 2-Acyl-sn-glycero-3-phosphoethanolamine (n-C14:1) + H+ + Tetradecenoate (n-C14:1) | periplasm | - | - | -
Phospholipase A1 (phosphatidylethanolamine, n-C16:1) (periplasm) | H2O + Phosphatidylethanolamine (dihexadec-9enoyl, n-C16:1) → 2-Acyl-sn-glycero-3-phosphoethanolamine (n-C16:1) + H+ + Hexadecenoate (n-C16:1) | periplasm | - | - | -
Phospholipase A1 (phosphatidylethanolamine, n-C18:1) (periplasm) | H2O + Phosphatidylethanolamine (dioctadec-11-enoyl, n-C18:1) → 2-Acyl-sn-glycero-3-phosphoethanolamine (n-C18:1) + H+ + Octadecenoate (n-C18:1) | periplasm | - | - | -
Phospholipase A2 (phosphatidate, n-C12:0) (periplasm) | H2O + 1,2-didodecanoyl-sn-glycerol 3-phosphate → 1-dodecanoyl-sn-glycerol 3-phosphate + Dodecanoate (n-C12:0) + H+ | periplasm | 3.1.1.4 | - | -
Lysophospholipase L1 (2-acylglycerophosphotidate, n-C12:0) (periplasm) | 1-dodecanoyl-sn-glycerol 3-phosphate + H2O → Dodecanoate (n-C12:0) + Glycerol 3-phosphate + H+ | periplasm | 3.1.1.5 | RIdsm_RS18705 [WP_057819050_1] | -
Phospholipase A2 (phosphatidate, n-C14:0) (periplasm) | H2O + 1,2-ditetradecanoyl-sn-glycerol 3-phosphate → 1-tetradecanoyl-sn-glycerol 3-phosphate + H+ + Tetradecanoate (n-C14:0) | periplasm | 3.1.1.4 | - | -
Lysophospholipase L1 (2-acylglycerophosphotidate, n-C14:0) (periplasm) | 1-tetradecanoyl-sn-glycerol 3-phosphate + H2O → Glycerol 3-phosphate + H+ + Tetradecanoate (n-C14:0) | periplasm | 3.1.1.5 | RIdsm_RS18705 [WP_057819050_1] | -
Phospholipase A2 (phosphatidate, n-C14:1) (periplasm) | H2O + 1,2-ditetradec-7-enoyl-sn-glycerol 3-phosphate → 1-tetradec-7-enoyl-sn-glycerol 3-phosphate + H+ + Tetradecenoate (n-C14:1) | periplasm | 3.1.1.4 | - | -
Lysophospholipase L1 (2-acylglycerophosphotidate, n-C14:1) (periplasm) | 1-tetradec-7-enoyl-sn-glycerol 3-phosphate + H2O → Glycerol 3-phosphate + H+ + Tetradecenoate (n-C14:1) | periplasm | 3.1.1.5 | RIdsm_RS18705 [WP_057819050_1] | -
Phospholipase A2 (phosphatidate, n-C16:0) (periplasm) | H2O + 1,2-dihexadecanoyl-sn-glycerol 3-phosphate → 1-hexadecanoyl-sn-glycerol 3-phosphate + H+ + Hexadecanoate (n-C16:0) | periplasm | 3.1.1.4 | - | -
Lysophospholipase L1 (2-acylglycerophosphotidate, n-C16:0) (periplasm) | 1-hexadecanoyl-sn-glycerol 3-phosphate + H2O → Glycerol 3-phosphate + H+ + Hexadecanoate (n-C16:0) | periplasm | 3.1.1.5 | RIdsm_RS18705 [WP_057819050_1] | -
Phospholipase A2 (phosphatidate, n-C16:1) (periplasm) | H2O + 1,2-dihexadec-9-enoyl-sn-glycerol 3-phosphate → 1-hexadec-9-enoyl-sn-glycerol 3-phosphate + H+ + Hexadecenoate (n-C16:1) | periplasm | - | - | -
Lysophospholipase L1 (2-acylglycerophosphotidate, n-C16:1) (periplasm) | 1-hexadec-9-enoyl-sn-glycerol 3-phosphate + H2O → Glycerol 3-phosphate + H+ + Hexadecenoate (n-C16:1) | periplasm | - | RIdsm_RS18705 [WP_057819050_1] | -
Phospholipase A2 (phosphatidate, n-C18:0) (periplasm) | H2O + 1,2-dioctadecanoyl-sn-glycerol 3-phosphate → 1-octadecanoyl-sn-glycerol 3-phosphate + H+ + Octadecanoate (n-C18:0) | periplasm | 3.1.1.4 | - | -
Lysophospholipase L1 (2-acylglycerophosphotidate, n-C18:0) (periplasm) | 1-octadecanoyl-sn-glycerol 3-phosphate + H2O → Glycerol 3-phosphate + H+ + Octadecanoate (n-C18:0) | periplasm | 3.1.1.5 | RIdsm_RS18705 [WP_057819050_1] | -
Phospholipase A2 (phosphatidate, n-C18:1) (periplasm) | H2O + 1,2-dioctadec-11-enoyl-sn-glycerol 3-phosphate → 1-octadec-11-enoyl-sn-glycerol 3-phosphate + H+ + Octadecenoate (n-C18:1) | periplasm | - | - | -
Lysophospholipase L1 (2-acylglycerophosphotidate, n-C18:1) (periplasm) | 1-octadec-11-enoyl-sn-glycerol 3-phosphate + H2O → Glycerol 3-phosphate + H+ + Octadecenoate (n-C18:1) | periplasm | - | RIdsm_RS18705 [WP_057819050_1] | -
Phospholipase A2 (phosphatidylethanolamine, n-C16:0) (periplasm) | H2O + Phosphatidylethanolamine (dihexadecanoyl, n-C16:0) → 1-Acyl-sn-glycero-3-phosphoethanolamine (n-C16:0) + H+ + Hexadecanoate (n-C16:0) | periplasm | - | - | -
Lysophospholipase L1 (2-acylglycerophosphoethanolamine, n-C16:0) (periplasm) | 1-Acyl-sn-glycero-3-phosphoethanolamine (n-C16:0) + H2O → Sn-Glycero-3-phosphoethanolamine + H+ + Hexadecanoate (n-C16:0) | periplasm | - | RIdsm_RS18705 [WP_057819050_1] | -
Phospholipase A2 (phosphatidylethanolamine, n-C18:0) (periplasm) | H2O + Phosphatidylethanolamine (dioctadecanoyl, n-C18:0) → 1-Acyl-sn-glycero-3-phosphoethanolamine (n-C18:0) + H+ + Octadecanoate (n-C18:0) | periplasm | - | - | -
Lysophospholipase L1 (2-acylglycerophosphoethanolamine, n-C18:0) (periplasm) | 1-Acyl-sn-glycero-3-phosphoethanolamine (n-C18:0) + H2O → Sn-Glycero-3-phosphoethanolamine + H+ + Octadecanoate (n-C18:0) | periplasm | - | RIdsm_RS18705 [WP_057819050_1] | -

Subsystem: Glycerophospholipid metabolism